One subsystem of EMBL GEMs Thermoanaerobacter kivui DSM 2030 LKT 1, a genome-scale metabolic model of Thermoanaerobacter kivui DSM 2030 LKT 1: 3 reactions and 3 genes.
The model file names no subsystems; reactions are grouped by the subsystem or pathway that their identifiers have in BiGG, VMH, KEGG or MetaCyc, so a group may be only a fragment of its pathway.

reaction | equation | compartment | EC | gene rule | PMID
DCMP deaminase | DCMP + H+ + H2O <=> DUMP + Ammonium | cytosol | 3.5.4.12 | WP_049684354.1 | -
Pyrimidine-nucleoside phosphorylase (cytosine) | Cytosine + Alpha-D-Ribose 1-phosphate => Cytidine + Phosphate | cytosol | 2.4.2.2 | WP_049684572.1 | -
Uridine kinase (ITP:Uridine) | ITP + Uridine => H+ + IDP + UMP | cytosol | 2.7.1.48 | WP_049685501.1 | -

Genes: WP_049684354.1, WP_049684572.1, WP_049685501.1

Subsystem: Pyrimidine metabolism